A KEGG organism pathway
Organism: Candida orthopsilosis (Eukaryotes > Fungi > Ascomycetes > Pichiomycetes)
Genes are placed on KEGG's reference pathway by orthology. The organism may not use every step.

Reaction sequence 1:
Step 1: L-Aspartate => 4-Phospho-L-aspartate. ATP + L-Aspartate <=> ADP + 4-Phospho-L-aspartate (R00480, EC 2.7.2.4). Catalysed by aspartate kinase: CORT_0B00680.
Step 2: 4-Phospho-L-aspartate => L-Aspartate 4-semialdehyde. L-Aspartate 4-semialdehyde + Orthophosphate + NADP+ <=> 4-Phospho-L-aspartate + NADPH + H+ (R02291, EC 1.2.1.11). Catalysed by aspartate-semialdehyde dehydrogenase: CORT_0A10210.
Step 3: L-Aspartate 4-semialdehyde <=> L-Homoserine. L-Homoserine + NAD+ <=> L-Aspartate 4-semialdehyde + NADH + H+ (R01773, EC 1.1.1.3). Catalysed by homoserine dehydrogenase: CORT_0B07880. Alternatively: L-Homoserine + NADP+ <=> L-Aspartate 4-semialdehyde + NADPH + H+ (R01775, EC 1.1.1.3). Catalysed by homoserine dehydrogenase: CORT_0B07880.
Step 4: L-Homoserine => O-Phospho-L-homoserine. ATP + L-Homoserine <=> ADP + O-Phospho-L-homoserine (R01771, EC 2.7.1.39). Catalysed by homoserine kinase: CORT_0E05890.
Step 5: O-Phospho-L-homoserine => L-Threonine. O-Phospho-L-homoserine + H2O <=> L-Threonine + Orthophosphate (R01466, EC 4.2.3.1). Catalysed by threonine synthase: CORT_0E06550.

Reaction sequence 2:
Step 1: 3-Phospho-D-glycerate <=> 3-Phosphonooxypyruvate. 3-Phospho-D-glycerate + NAD+ <=> 3-Phosphonooxypyruvate + NADH + H+ (R01513, EC 1.1.1.95). Catalysed by D-3-phosphoglycerate dehydrogenase / 2-oxoglutarate reductase: CORT_0A05120.
Step 2: 3-Phosphonooxypyruvate <=> O-Phospho-L-serine. O-Phospho-L-serine + 2-Oxoglutarate <=> 3-Phosphonooxypyruvate + L-Glutamate (R04173, EC 2.6.1.52). Catalysed by phosphoserine aminotransferase: CORT_0B05990.
Step 3: O-Phospho-L-serine => L-Serine. O-Phospho-L-serine + H2O <=> L-Serine + Orthophosphate (R00582, EC 3.1.3.3). Catalysed by phosphoserine phosphatase: CORT_0A11650.

Reaction sequence 3:
Step 1: Glycine + Lipoylprotein <=> [Protein]-S8-aminomethyldihydrolipoyllysine + CO2 (R03425, EC 1.4.4.2). Catalysed by glycine cleavage system P protein (glycine dehydrogenase): CORT_0A06430.
Step 2: [Protein]-S8-aminomethyldihydrolipoyllysine + Tetrahydrofolate <=> Dihydrolipoylprotein + 5,10-Methylenetetrahydrofolate + Ammonia (R04125, EC 2.1.2.10). Catalysed by glycine cleavage system T protein (aminomethyltransferase): CORT_0F02900.
Step 3: Dihydrolipoylprotein => Lipoylprotein. Dihydrolipoylprotein + NAD+ <=> Lipoylprotein + NADH + H+ (R03815, EC 1.8.1.4). Catalysed by dihydrolipoyl dehydrogenase: CORT_0D06080.
Step 4: From the substrate of step 2: Glycine + Tetrahydrofolate => Ammonia + 5,10-Methylenetetrahydrofolate. Glycine + Tetrahydrofolate + NAD+ <=> 5,10-Methylenetetrahydrofolate + Ammonia + CO2 + NADH + H+ (R01221, EC 1.4.1.27). Catalysed by glycine cleavage system P protein (glycine dehydrogenase): CORT_0A06430; dihydrolipoyl dehydrogenase: CORT_0D06080; glycine cleavage system T protein (aminomethyltransferase): CORT_0F02900; glycine cleavage system H protein: CORT_0D01600.

Reaction sequence 4:
Step 1: L-Serine + L-Homocysteine => L-Cystathionine. L-Serine + L-Homocysteine <=> L-Cystathionine + H2O (R01290, EC 4.2.1.22). Catalysed by cystathionine beta-synthase: CORT_0B07990.
Step 2: L-Cystathionine <=> L-Cysteine. L-Cystathionine + H2O <=> L-Cysteine + Ammonia + 2-Oxobutanoate (R01001, EC 4.4.1.1). Catalysed by cystathionine gamma-lyase: CORT_0G02290.

Further reactions:
Glycine <=> L-Serine. 5,10-Methylenetetrahydrofolate + Glycine + H2O <=> Tetrahydrofolate + L-Serine (R00945, EC 2.1.2.1). Catalysed by glycine hydroxymethyltransferase: CORT_0G03790, CORT_0H02330.
L-Serine => Pyruvate. L-Serine <=> Pyruvate + Ammonia (R00220, EC 4.3.1.17, 4.3.1.19). Catalysed by threonine dehydratase: CORT_0B06010; L-serine/L-threonine ammonia-lyase: CORT_0A13260, CORT_0E00490.
L-Threonine <=> Glycine. L-Threonine <=> Glycine + Acetaldehyde (R00751, EC 4.1.2.48). Catalysed by threonine aldolase: CORT_0A04290, CORT_0D04070.
Glycine => Glyoxylate. Glycine + H2O + Oxygen <=> Glyoxylate + Ammonia + Hydrogen peroxide (R00366, EC 1.4.3.3). Catalysed by D-amino-acid oxidase: CORT_0B10010, CORT_0E03480, CORT_0E04630, CORT_0E06250.
Aminoacetone => Methylglyoxal. Aminoacetone + H2O + Oxygen <=> Methylglyoxal + Ammonia + Hydrogen peroxide (R02529, EC 1.4.3.21). Catalysed by primary-amine oxidase: CORT_0A10990, CORT_0B05660.
Glycine <=> Glyoxylate. Glycine + 2-Oxoglutarate <=> Glyoxylate + L-Glutamate (R00372, EC 2.6.1.44). Catalysed by alanine-glyoxylate transaminase / serine-glyoxylate transaminase / serine-pyruvate transaminase: CORT_0H02390.
Glycine => 5-Aminolevulinate. Succinyl-CoA + Glycine <=> 5-Aminolevulinate + CoA + CO2 (R00830, EC 2.3.1.37). Catalysed by 5-aminolevulinate synthase: CORT_0A01140.
Glycine <=> L-Allothreonine. L-Allothreonine <=> Glycine + Acetaldehyde (R06171, EC 4.1.2.48). Catalysed by threonine aldolase: CORT_0A04290, CORT_0D04070.
L-Allothreonine => L-2-Amino-3-oxobutanoic acid. L-Allothreonine + NADP+ <=> L-2-Amino-3-oxobutanoic acid + NADPH + H+ (R10851, EC 1.1.1.381). Catalysed by 3-hydroxy acid dehydrogenase / malonic semialdehyde reductase: CORT_0E01030.
L-Threonine => 2-Oxobutanoate. L-Threonine <=> 2-Oxobutanoate + Ammonia (R00996, EC 4.3.1.19). Catalysed by threonine dehydratase: CORT_0B06010; L-serine/L-threonine ammonia-lyase: CORT_0A13260, CORT_0E00490.
L-Serine <=> Hydroxypyruvate. L-Serine + Pyruvate <=> Hydroxypyruvate + L-Alanine (R00585, EC 2.6.1.51). Catalysed by alanine-glyoxylate transaminase / serine-glyoxylate transaminase / serine-pyruvate transaminase: CORT_0H02390.
L-Serine <=> Glycine. L-Serine + Glyoxylate <=> Hydroxypyruvate + Glycine (R00588, EC 2.6.1.45). Catalysed by alanine-glyoxylate transaminase / serine-glyoxylate transaminase / serine-pyruvate transaminase: CORT_0H02390.
L-Serine => L-Cysteine. L-Serine + Hydrogen sulfide <=> L-Cysteine + H2O (R00891, EC 4.2.1.22). Catalysed by cystathionine beta-synthase: CORT_0B07990.
L-Serine => Phosphatidylserine. CDP-diacylglycerol + L-Serine <=> CMP + Phosphatidylserine (R01800, EC 2.7.8.8). Catalysed by CDP-diacylglycerol---serine O-phosphatidyltransferase: CORT_0A08330.
L-Serine => L-Tryptophan. L-Serine + Indoleglycerol phosphate <=> L-Tryptophan + D-Glyceraldehyde 3-phosphate + H2O (R02722, EC 4.2.1.20). Catalysed by tryptophan synthase: CORT_0B01530.
D-Glycerate => 3-Phospho-D-glycerate. ATP + D-Glycerate <=> ADP + 3-Phospho-D-glycerate (R01514, EC 2.7.1.31). Catalysed by D-glycerate 3-kinase: CORT_0D01130.
2-Phospho-D-glycerate <=> 3-Phospho-D-glycerate (R01518, EC 5.4.2.11). Catalysed by 2,3-bisphosphoglycerate-dependent phosphoglycerate mutase: CORT_0A11150, CORT_0B08190.

Compounds on the reference map, across all species:
CO2; Ammonia; Pyruvate; Glycine; Glyoxylate; L-Aspartate; L-Serine; L-Tryptophan; L-Cysteine; Tetrahydrofolate; 2-Oxobutanoate; Choline; 5,10-Methylenetetrahydrofolate; Hydroxypyruvate; L-Threonine; 3-Phospho-D-glycerate; Sarcosine; D-Glycerate; L-Homoserine; Creatine; 5-Aminolevulinate; L-Aspartate 4-semialdehyde; Methylglyoxal; Betaine aldehyde; Guanidinoacetate; 2-Phospho-D-glycerate; Betaine; D-Serine; 1,3-Diaminopropane; O-Phospho-L-serine; N,N-Dimethylglycine; O-Phospho-L-homoserine; [Protein]-S8-aminomethyldihydrolipoyllysine; Aminoacetone; Lipoylprotein; L-Cystathionine; Phosphatidylserine; Dihydrolipoylprotein; 4-Phospho-L-aspartate; (R)-1-Aminopropan-2-ol; 3-Phosphonooxypyruvate; L-2,4-Diaminobutanoate; L-2-Amino-3-oxobutanoic acid; L-Allothreonine; Ectoine; N(gamma)-Acetyldiaminobutyrate; 5-Hydroxyectoine; N(alpha)-Acetyl-L-2,4-diaminobutyrate

This pathway is Glycine, serine and threonine metabolism - Candida orthopsilosis.
KEGG pathway cot00260
Class: Metabolism > Amino acid metabolism

Serine is derived from 3-phospho-D-glycerate, an intermediate of glycolysis, and glycine is derived from serine. Threonine is an essential amino acid, which animals cannot synthesize. In bacteria and plants, threonine is derived from aspartate.

Modules complete in this genome:
Serine biosynthesis, glycerate-3P => serine (M00020)
Cysteine biosynthesis, homocysteine + serine => cysteine (M00338)
Threonine biosynthesis, aspartate => homoserine => threonine (M00018)
Glycine cleavage system (M00621)

Related pathways:
Glycolysis / Gluconeogenesis; Citrate cycle (TCA cycle); Purine metabolism; Alanine, aspartate and glutamate metabolism; Cysteine and methionine metabolism; Valine, leucine and isoleucine biosynthesis; Lysine biosynthesis; Arginine and proline metabolism; Cyanoamino acid metabolism; D-Amino acid metabolism; Glycerophospholipid metabolism; Sphingolipid metabolism; Pyruvate metabolism; Glyoxylate and dicarboxylate metabolism; Propanoate metabolism; Methane metabolism; Porphyrin metabolism; Sulfur metabolism
